Organism: Gordonia aichiensis NBRC 108223. Proteins placed by automatic annotation (unreviewed entries).

Member: glucose-1-phosphate adenylyltransferase (EC 2.7.7.27). Genes: glgC (GOACH_03_06150, L7KI14)
  alpha-D-glucose 1-phosphate + ATP + H(+) = ADP-alpha-D-glucose + diphosphate [RHEA:12120]
Other members. Genes: glgB (GOACH_22_00730, L7KNR4)

Pathway: glycogen biosynthesis (glycan biosynthesis) in Gordonia aichiensis NBRC 108223.
